Organism: Davidia involucrata
Source: MapMan bin assignment (PLAZA 5.0)

Component OST1 (3):
Dinv31314, Dinv36428, Dinv38453

Component OST2 (2):
Dinv25260, Dinv29003

Component OST3/6 (2):
Dinv17826, Dinv20022

Component DGL1 (3):
Dinv23553 Dinv26800 Dinv39947

Component HAP6 (1):
Dinv34637

Component STT3 (4):
Dinv03703, Dinv06407, Dinv36701, Dinv41658

MapMan bin: Protein modification > glycosylation > N-linked glycosylation > oligosaccharyl transferase (OST) complex
Identifier: 18.1.1.5
Parent bin: Protein modification > glycosylation > N-linked glycosylation
Child terms with annotated genes: Protein modification > glycosylation > N-linked glycosylation > oligosaccharyl transferase (OST) complex > component OST1 (3); Protein modification > glycosylation > N-linked glycosylation > oligosaccharyl transferase (OST) complex > component OST2 (2); Protein modification > glycosylation > N-linked glycosylation > oligosaccharyl transferase (OST) complex > component OST3/6 (2); Protein modification > glycosylation > N-linked glycosylation > oligosaccharyl transferase (OST) complex > component DGL1 (3); Protein modification > glycosylation > N-linked glycosylation > oligosaccharyl transferase (OST) complex > component HAP6 (1); Protein modification > glycosylation > N-linked glycosylation > oligosaccharyl transferase (OST) complex > component STT3 (4)
